Adenosylcobalamin biosynthesis in Pseudooceanicola lipolyticus

Class: Cofactor biosynthesis. Proteins placed by automatic annotation (unreviewed entries).

Sub-pathway: adenosylcobalamin from cob(II)yrinate a,c-diamide
Step 2 of 7: corrinoid adenosyltransferase (EC 2.5.1.17). Genes: CVM52_15665 (A0A2M8IYZ0)
  2 cob(II)yrinate a,c diamide + reduced [electron-transfer flavoprotein] + 2 ATP = 2 adenosylcob(III)yrinate a,c-diamide + 2 triphosphate + oxidized [electron-transfer flavoprotein] + 3 H(+) [RHEA:11528]
  2 cob(II)alamin + reduced [electron-transfer flavoprotein] + 2 ATP = 2 adenosylcob(III)alamin + 2 triphosphate + oxidized [electron-transfer flavoprotein] + 3 H(+) [RHEA:28671]
Step 2 of 7: corrinoid adenosyltransferase (EC 2.5.1.17). Genes: cobO (CVM52_21495, A0A2M8IVR8)
  2 cob(II)alamin + reduced [electron-transfer flavoprotein] + 2 ATP = 2 adenosylcob(III)alamin + 2 triphosphate + oxidized [electron-transfer flavoprotein] + 3 H(+) [RHEA:28671]
  2 cob(II)yrinate a,c diamide + reduced [electron-transfer flavoprotein] + 2 ATP = 2 adenosylcob(III)yrinate a,c-diamide + 2 triphosphate + oxidized [electron-transfer flavoprotein] + 3 H(+) [RHEA:11528]
Step 5 of 7: adenosylcobinamide-phosphate guanylyltransferase (EC 2.7.7.62); adenosylcobinamide kinase (EC 2.7.1.156). Genes: CVM52_23675 (A0A2M8IUG6)
  adenosylcob(III)inamide phosphate + GTP + H(+) = adenosylcob(III)inamide-GDP + diphosphate [RHEA:22712]
  adenosylcob(III)inamide + GTP = adenosylcob(III)inamide phosphate + GDP + H(+) [RHEA:15765]
  adenosylcob(III)inamide + ATP = adenosylcob(III)inamide phosphate + ADP + H(+) [RHEA:15769]
Step 7 of 7: adenosylcobinamide-GDP ribazoletransferase (EC 2.7.8.26). Genes: CVM52_24275 (A0A2M8IU38)
  alpha-ribazole + adenosylcob(III)inamide-GDP = adenosylcob(III)alamin + GMP + H(+) [RHEA:16049]
  alpha-ribazole 5'-phosphate + adenosylcob(III)inamide-GDP = adenosylcob(III)alamin 5'-phosphate + GMP + H(+) [RHEA:23560]

Not placed at a step:
Other members. Genes: cobM (CVM52_25905, A0A2M8IT81), CVM52_24540 (A0A2M8ITZ0), CVM52_24525 (A0A2M8IU02), cobJ (CVM52_24530, A0A2M8IU13), CVM52_24535 (A0A2M8IU17), cobQ (CVM52_18480, A0A2M8IXB9), CVM52_03475 (A0A2M8J613)
